# Cytoskeleton organisation > microtubular network > microtubule Tubulin heterodimer formation > Augmin gamma-Tubulin Ring Complex recruiting complex > component AUG6

Organism: Schrenkiella parvula
Source: MapMan bin assignment (PLAZA 5.0)

Genes assigned to this bin (1):
- Sp7g01150

Identifier: 20.1.2.2.6
Parent bin: Cytoskeleton organisation > microtubular network > microtubule Tubulin heterodimer formation > Augmin gamma-Tubulin Ring Complex recruiting complex
